One subsystem of Path2Models BMID000000141967, a genome-scale metabolic model of Aedes aegypti: 5 reactions and 10 genes.
The model assigns no subsystems; reactions are grouped by the KEGG pathway of their KEGG reaction, so a group may be only a fragment of its pathway. Arrows are two-way because the pipeline did not curate directions.

reaction | equation | compartment | EC | gene rule | PMID
R07896 | FADH2 + OPC4-trans-2-enoyl-CoA <=> OPC4-CoA + FAD | intracellular | 1.3.3.6 | AaeL_AAEL000370 or AaeL_AAEL008574 or AaeL_AAEL008841 | -
R07892 | FADH2 + OPC6-trans-2-enoyl-CoA <=> OPC6-CoA + FAD | intracellular | 1.3.3.6 | AaeL_AAEL000370 or AaeL_AAEL008574 or AaeL_AAEL008841 | -
R07888 | FADH2 + OPC8-trans-2-enoyl-CoA <=> OPC8-CoA + FAD | intracellular | 1.3.3.6 | AaeL_AAEL000370 or AaeL_AAEL008574 or AaeL_AAEL008841 | -
R07859 | alpha-linolenate + 1-acylglycerophosphocholine <=> a 1,2-diacyl-sn-glycero-3-phosphocholine + H2O | intracellular | 3.1.1.4 | AaeL_AAEL001523 or AaeL_AAEL001528 or AaeL_AAEL003561 or AaeL_AAEL009679 or AaeL_AAEL012835 or AaeL_AAEL013979 or AaeL_AAEL014113 | -
R07860 | 2-acylglycerophosphocholine + alpha-linolenate <=> a 1,2-diacyl-sn-glycero-3-phosphocholine + H2O | intracellular | 3.1.1.32 | AaeL_AAEL001523 or AaeL_AAEL001528 or AaeL_AAEL003561 or AaeL_AAEL009679 or AaeL_AAEL012835 or AaeL_AAEL013979 or AaeL_AAEL014113 | -

Subsystem: alpha-Linolenic acid metabolism